# Histidine metabolism - Roseimicrobium sp. ORNL1
KEGG pathway roo00340
Organism: Roseimicrobium sp. ORNL1 (Prokaryotes > Bacteria > Verrucomicrobiota > Roseimicrobium)
Genes are placed on KEGG's reference pathway by orthology. The organism may not use every step.
Class: Metabolism > Amino acid metabolism

Histidine biosynthesis, PRPP => histidine (module M00026, partly present):
(1) 5-Phospho-alpha-D-ribose 1-diphosphate <=> 1-(5-Phospho-D-ribosyl)-ATP. 1-(5-Phospho-D-ribosyl)-ATP + Diphosphate <=> ATP + 5-Phospho-alpha-D-ribose 1-diphosphate (R01071, EC 2.4.2.17). Catalysed by ATP phosphoribosyltransferase: G5S37_31725.
(2) 1-(5-Phospho-D-ribosyl)-ATP => Phosphoribosyl-AMP. Reaction R04035. No gene is listed for this step.
(3) Phosphoribosyl-AMP => 5-(5-Phospho-D-ribosylaminoformimino)-1-(5-phosphoribosyl)-imidazole-4-carboxamide. Phosphoribosyl-AMP + H2O <=> 5-(5-Phospho-D-ribosylaminoformimino)-1-(5-phosphoribosyl)-imidazole-4-carboxamide (R04037, EC 3.5.4.19). Catalysed by phosphoribosyl-AMP cyclohydrolase: hisI (G5S37_18215).
(4) 5-(5-Phospho-D-ribosylaminoformimino)-1-(5-phosphoribosyl)-imidazole-4-carboxamide <=> N-(5'-Phospho-D-1'-ribulosylformimino)-5-amino-1-(5''-phospho-D-ribosyl)-4-imidazolecarboxamide (R04640, EC 5.3.1.16). Catalysed by phosphoribosylformimino-5-aminoimidazole carboxamide ribotide isomerase: hisA (G5S37_06550).
(5) N-(5'-Phospho-D-1'-ribulosylformimino)-5-amino-1-(5''-phospho-D-ribosyl)-4-imidazolecarboxamide => D-erythro-1-(Imidazol-4-yl)glycerol 3-phosphate. N-(5'-Phospho-D-1'-ribulosylformimino)-5-amino-1-(5''-phospho-D-ribosyl)-4-imidazolecarboxamide + L-Glutamine <=> D-erythro-1-(Imidazol-4-yl)glycerol 3-phosphate + 1-(5'-Phosphoribosyl)-5-amino-4-imidazolecarboxamide + L-Glutamate (R04558, EC 4.3.2.10). Catalysed by imidazole glycerol-phosphate synthase subunit HisF: hisF (G5S37_28480); imidazole glycerol-phosphate synthase subunit HisH: hisH (G5S37_07480).
(6) D-erythro-1-(Imidazol-4-yl)glycerol 3-phosphate => 3-(Imidazol-4-yl)-2-oxopropyl phosphate. D-erythro-1-(Imidazol-4-yl)glycerol 3-phosphate <=> 3-(Imidazol-4-yl)-2-oxopropyl phosphate + H2O (R03457, EC 4.2.1.19). Catalysed by imidazoleglycerol-phosphate dehydratase: hisB (G5S37_07475).
(7) 3-(Imidazol-4-yl)-2-oxopropyl phosphate <=> L-Histidinol phosphate. L-Histidinol phosphate + 2-Oxoglutarate <=> 3-(Imidazol-4-yl)-2-oxopropyl phosphate + L-Glutamate (R03243, EC 2.6.1.9). Catalysed by histidinol-phosphate aminotransferase: G5S37_13970.
(8) L-Histidinol phosphate => L-Histidinol. L-Histidinol phosphate + H2O <=> L-Histidinol + Orthophosphate (R03013, EC 3.1.3.15). Catalysed by histidinol-phosphatase (PHP family): G5S37_31840, G5S37_19305.
(9) L-Histidinol => L-Histidinal. L-Histidinol + NAD+ <=> L-Histidinal + NADH + H+ (R03012, EC 1.1.1.23). Catalysed by histidinol dehydrogenase: hisD (G5S37_13995).
(10) L-Histidinal => L-Histidine. L-Histidinal + H2O + NAD+ <=> L-Histidine + NADH + H+ (R01163, EC 1.1.1.23). Catalysed by histidinol dehydrogenase: hisD.

Further reactions:
Imidazole-4-acetaldehyde => Imidazole-4-acetate. Imidazole-4-acetaldehyde + NAD+ + H2O <=> Imidazole-4-acetate + NADH + H+ (R04065, EC 1.2.1.3). Catalysed by aldehyde dehydrogenase (NAD+): G5S37_15645.
N-Methylhistamine => Methylimidazole acetaldehyde. N-Methylhistamine + H2O + Oxygen <=> Methylimidazole acetaldehyde + Ammonia + Hydrogen peroxide (R04674, EC 1.4.3.4). Catalysed by monoamine oxidase: G5S37_23785.
